Organism: Thermanaeromonas toyohensis ToBE, genome GCF_900176005.1 (Clostridia); 4 of 7 orthologous groups of one pathway present.

- NrdD, Anaerobic ribonucleoside-triphosphate reductase (COG1328; EC 1.1.98.6): B9A14_RS02090 (WP_084663546.1, 697 aa), B9A14_RS07505 (WP_084665099.1, 704 aa)
- Dut2, Dimeric dUTPase (COG4508; EC 3.6.1.23): B9A14_RS06505 (WP_084664925.1, 124 aa)
- ThyX, Thymidylate synthase, FAD-dependent (COG1351; EC 2.1.1.148): B9A14_RS00110 (WP_277995848.1, 228 aa), B9A14_RS07120 (WP_084665026.1, 223 aa)
- Tmk, Thymidylate kinase (COG0125; EC 2.7.4.9): B9A14_RS00675 (WP_084663035.1, 214 aa)
Not found in this genome: Dcd (COG0717), Dut (COG0756), ThyA (COG0207)

Pathway or system: Thymidylate biosynthesis.
